RNA biosynthesis > transcriptional regulation > transcription factor (BBR/BPC)
Solanum lycopersicum, MapMan bin assignment (PLAZA 5.0)

Identifier: 15.5.32
Parent bin: RNA biosynthesis > transcriptional regulation

Genes assigned to this bin (6):
- Solyc02g084230.3
- LOC101259787 (protein BASIC PENTACYSTEINE5)
- BBR/BPC3 (GAGA-binding transcriptional activator)
- BBR/BPC4 (GAGA-binding transcriptional activator)
- BBR/BPC5 (GAGA-binding transcriptional activator)
- BBR
